KBase model GCF_001660045.1: Transport
Organism: Streptomyces parvulus
64 reactions and 68 genes.
The model file names no subsystems; reactions are grouped by the subsystem or pathway that their identifiers have in BiGG, VMH, KEGG or MetaCyc, so a group may be only a fragment of its pathway.

1. L-methionine R-oxide transport via ABC system
   H2O [cytosol] + ATP [cytosol] + L-methionine R-oxide [extracellular space] => ADP [cytosol] + Phosphate [cytosol] + H+ [cytosol] + L-methionine R-oxide [cytosol]
   Genes: Spa2297_RS05970 and Spa2297_RS05965

2. Lead (Pb+2) ABC transporter
   H2O [cytosol] + ATP [cytosol] + Pb [cytosol] => ADP [cytosol] + Phosphate [cytosol] + H+ [cytosol] + Pb [extracellular space]
   Genes: Spa2297_RS11560 and Spa2297_RS03505

3. oligopeptide-transporting ATPase, EC 3.6.3.23, 3.A.1.5.-
   H2O [cytosol] + ATP [cytosol] + L-alanylglycine [extracellular space] => ADP [cytosol] + Phosphate [cytosol] + H+ [cytosol] + L-alanylglycine [cytosol]
   Genes: (Spa2297_RS23175 and Spa2297_RS21580 and Spa2297_RS21605) or Spa2297_RS21560 or (Spa2297_RS21600 and Spa2297_RS21575) or Spa2297_RS23160

4. Dipeptide transport via ABC system (ala-thr), EC 3.A.1.5.-
   H2O [cytosol] + ATP [cytosol] + ala-L-Thr-L [extracellular space] => ADP [cytosol] + Phosphate [cytosol] + H+ [cytosol] + ala-L-Thr-L [cytosol]
   Genes: (Spa2297_RS23175 and Spa2297_RS21580 and Spa2297_RS21605) or Spa2297_RS21560 or (Spa2297_RS21600 and Spa2297_RS21575) or Spa2297_RS23160

5. phosphate ABC transporter permease protein
   PPi [cytosol] + H+ [cytosol] => PPi [extracellular space] + H+ [extracellular space]
   Genes: Spa2297_RS07370 and pitH

6. Dipeptide transport via ABC system (ala-glu), EC 3.A.1.5.-
   H2O [cytosol] + ATP [cytosol] + ala-L-glu-L [extracellular space] => ADP [cytosol] + Phosphate [cytosol] + H+ [cytosol] + ala-L-glu-L [cytosol]
   Genes: (Spa2297_RS23175 and Spa2297_RS21580 and Spa2297_RS21605) or Spa2297_RS21560 or (Spa2297_RS21600 and Spa2297_RS21575) or Spa2297_RS23160

7. salicin transport via PEP:Pyr PTS
   Phosphoenolpyruvate [cytosol] + Salicin [extracellular space] <=> Pyruvate [cytosol] + Salicin-6P [cytosol]
   Genes: ptsP

8. ATP phosphohydrolase (disaccharide-importing), EC 3.6.3.18
   H2O [cytosol] + ATP [cytosol] + LACT [extracellular space] => ADP [cytosol] + Phosphate [cytosol] + H+ [cytosol] + LACT [cytosol]
   Genes: Spa2297_RS31445 and Spa2297_RS31450

9. oligopeptide-transporting ATPase, EC 3.6.3.23, 3.A.1.5.-
   H2O [cytosol] + ATP [cytosol] + Cys-Gly [extracellular space] => ADP [cytosol] + Phosphate [cytosol] + H+ [cytosol] + Cys-Gly [cytosol]
   Genes: (Spa2297_RS23175 and Spa2297_RS21580 and Spa2297_RS21605) or Spa2297_RS21560 or (Spa2297_RS21600 and Spa2297_RS21575) or Spa2297_RS23160

10. Ammonia transport via diffusion
   NH3 [extracellular space] <=> NH3 [cytosol]
   Genes: Spa2297_RS23710

11. hexanesulfonate transport via ABC system
   H2O [cytosol] + ATP [cytosol] + hexanesulfonate [extracellular space] => ADP [cytosol] + Phosphate [cytosol] + H+ [cytosol] + hexanesulfonate [cytosol]
   Genes: Spa2297_RS01450 and Spa2297_RS01460 and Spa2297_RS01455

12. oligopeptide-transporting ATPase, EC 3.6.3.23, 3.A.1.5.-
   H2O [cytosol] + ATP [cytosol] + Gly-Met [extracellular space] => ADP [cytosol] + Phosphate [cytosol] + H+ [cytosol] + Gly-Met [cytosol]
   Genes: (Spa2297_RS23175 and Spa2297_RS21580 and Spa2297_RS21605) or Spa2297_RS21560 or (Spa2297_RS21600 and Spa2297_RS21575) or Spa2297_RS23160

13. Proline-specific permease
   H+ [extracellular space] + GABA [extracellular space] <=> H+ [cytosol] + GABA [cytosol]
   Genes: Spa2297_RS11130

14. cytochrome oxidase bo3 (ubiquinol-8: 2.5 protons)
   0.5 O2 [cytosol] + 2.5 H+ [cytosol] + Ubiquinol-8 [cytosol] => H2O [cytosol] + 2.5 H+ [extracellular space] + Ubiquinone-8 [cytosol]
   Genes: (Spa2297_RS16295 and cydB) or (sdhC and Spa2297_RS29015) or (Spa2297_RS07885 and qcrA and qcrB) or (Spa2297_RS11690 and cydD)

15. oligopeptide-transporting ATPase, EC 3.6.3.23, 3.A.1.5.-
   H2O [cytosol] + ATP [cytosol] + ala-L-asp-L [extracellular space] => ADP [cytosol] + Phosphate [cytosol] + H+ [cytosol] + ala-L-asp-L [cytosol]
   Genes: (Spa2297_RS23175 and Spa2297_RS21580 and Spa2297_RS21605) or Spa2297_RS21560 or (Spa2297_RS21600 and Spa2297_RS21575) or Spa2297_RS23160

16. Gly-Phe ABC transporters, EC 3.A.1.5.-
   H2O [cytosol] + ATP [cytosol] + Gly-Phe [extracellular space] => ADP [cytosol] + Phosphate [cytosol] + H+ [cytosol] + Gly-Phe [cytosol]
   Genes: (Spa2297_RS23175 and Spa2297_RS21580 and Spa2297_RS21605) or Spa2297_RS21560 or (Spa2297_RS21600 and Spa2297_RS21575) or Spa2297_RS23160

17. ferrichrome transport via ABC system
   H2O [cytosol] + ATP [cytosol] + Ferrichrome [extracellular space] => ADP [cytosol] + Phosphate [cytosol] + H+ [cytosol] + Ferrichrome [cytosol]
   Genes: Spa2297_RS01715 and Spa2297_RS01720 and Spa2297_RS01710

18. Butyro-betaine ABC transport
   H2O [cytosol] + ATP [cytosol] + Butyro-betaine [extracellular space] => ADP [cytosol] + Phosphate [cytosol] + H+ [cytosol] + Butyro-betaine [cytosol]
   Genes: Spa2297_RS20375 and Spa2297_RS20380

19. Gly-Cys ABC transporters, EC 3.A.1.5.-
   H2O [cytosol] + ATP [cytosol] + Gly-Cys [extracellular space] => ADP [cytosol] + Phosphate [cytosol] + H+ [cytosol] + Gly-Cys [cytosol]
   Genes: (Spa2297_RS23175 and Spa2297_RS21580 and Spa2297_RS21605) or Spa2297_RS21560 or (Spa2297_RS21600 and Spa2297_RS21575) or Spa2297_RS23160

20. Xanthine ion-coupled transport, EC 2.A.40.-.-
   H+ [extracellular space] + XAN [extracellular space] <=> H+ [cytosol] + XAN [cytosol]
   Genes: Spa2297_RS31575

21. oligopeptide-transporting ATPase, EC 3.6.3.23, 3.A.1.5.-
   H2O [cytosol] + ATP [cytosol] + Gly-Gln [extracellular space] => ADP [cytosol] + Phosphate [cytosol] + H+ [cytosol] + Gly-Gln [cytosol]
   Genes: (Spa2297_RS23175 and Spa2297_RS21580 and Spa2297_RS21605) or Spa2297_RS21560 or (Spa2297_RS21600 and Spa2297_RS21575) or Spa2297_RS23160

22. allantoin transport in via proton symport
   H+ [extracellular space] + Allantoin [extracellular space] <=> H+ [cytosol] + Allantoin [cytosol]
   Genes: Spa2297_RS26780 and Spa2297_RS30745 and Spa2297_RS23690 and Spa2297_RS23385

23. cytosine transport in via proton symport
   H+ [extracellular space] + Cytosine [extracellular space] <=> H+ [cytosol] + Cytosine [cytosol]
   Genes: Spa2297_RS26780 and Spa2297_RS30745 and Spa2297_RS23690 and Spa2297_RS23385

24. glycine reversible transport via sodium symport
   Glycine [extracellular space] + Na+ [extracellular space] <=> Glycine [cytosol] + Na+ [cytosol]
   Genes: Spa2297_RS18750

25. Thiamine transporter
   H+ [extracellular space] + Thiamin [extracellular space] <=> H+ [cytosol] + Thiamin [cytosol]
   Genes: Spa2297_RS26780 and Spa2297_RS30745 and Spa2297_RS23690 and Spa2297_RS23385

26. monosaccharide-transporting ATPase, EC 3.6.3.17
   H2O [cytosol] + ATP [cytosol] + Thyminose [extracellular space] => ADP [cytosol] + Phosphate [cytosol] + H+ [cytosol] + Thyminose [cytosol]
   Genes: Spa2297_RS00280 and Spa2297_RS11610 and Spa2297_RS00275 and Spa2297_RS00265 and rbsD

27. Arsenate transporter
   Arsenate [cytosol] => Arsenate [extracellular space]
   Genes: Spa2297_RS01840

28. Inorganic phosphate transporter, EC 2.A.20.-.-
   Phosphate [cytosol] + H+ [cytosol] => Phosphate [extracellular space] + H+ [extracellular space]
   Genes: Spa2297_RS07370 and pitH

29. ZN2t4
   Zn2+ [cytosol] + H+ [extracellular space] + K+ [extracellular space] <=> Zn2+ [extracellular space] + H+ [cytosol] + K+ [cytosol]
   Genes: Spa2297_RS28115

30. Gly-Try ABC transporters, EC 3.A.1.5.-
   H2O [cytosol] + ATP [cytosol] + Gly-Tyr [extracellular space] => ADP [cytosol] + Phosphate [cytosol] + H+ [cytosol] + Gly-Tyr [cytosol]
   Genes: (Spa2297_RS23175 and Spa2297_RS21580 and Spa2297_RS21605) or Spa2297_RS21560 or (Spa2297_RS21600 and Spa2297_RS21575) or Spa2297_RS23160

31. Proton sodium antiport
   H+ [cytosol] + Na+ [extracellular space] <=> H+ [extracellular space] + Na+ [cytosol]
   Genes: Spa2297_RS01785 or (Spa2297_RS00855 and nhaA) or Spa2297_RS00140 or Spa2297_RS00140

32. cobalt transport in/out via permease (no H+)
   Co2+ [cytosol] <=> Co2+ [extracellular space]
   Genes: corA and Spa2297_RS21755 and Spa2297_RS07980

33. arsenobetaine transport in via ABC system
   H2O [cytosol] + ATP [cytosol] + ARSENOBETAINE [extracellular space] => ADP [cytosol] + Phosphate [cytosol] + H+ [cytosol] + ARSENOBETAINE [cytosol]
   Genes: Spa2297_RS20375 and Spa2297_RS20380

34. L-methionine S-oxide transport via ABC system
   H2O [cytosol] + ATP [cytosol] + L-Methionine S-oxide [extracellular space] => ADP [cytosol] + Phosphate [cytosol] + H+ [cytosol] + L-Methionine S-oxide [cytosol]
   Genes: Spa2297_RS05970 and Spa2297_RS05965

35. chlorideion transport out via diffusion
   Cl- [cytosol] <=> Cl- [extracellular space]
   Genes: Spa2297_RS26030

36. oligopeptide-transporting ATPase, EC 3.6.3.23, 3.A.1.5.-
   H2O [cytosol] + ATP [cytosol] + Ala-Leu [extracellular space] => ADP [cytosol] + Phosphate [cytosol] + H+ [cytosol] + Ala-Leu [cytosol]
   Genes: (Spa2297_RS23175 and Spa2297_RS21580 and Spa2297_RS21605) or Spa2297_RS21560 or (Spa2297_RS21600 and Spa2297_RS21575) or Spa2297_RS23160

37. cadminum transport out via antiport
   H+ [extracellular space] + K+ [extracellular space] + Cd2+ [cytosol] <=> H+ [cytosol] + K+ [cytosol] + Cd2+ [extracellular space]
   Genes: Spa2297_RS28115

38. cysteate transport via ABC system
   H2O [cytosol] + ATP [cytosol] + L-Cysteate [extracellular space] => ADP [cytosol] + Phosphate [cytosol] + H+ [cytosol] + L-Cysteate [cytosol]
   Genes: Spa2297_RS01460 and Spa2297_RS01450 and Spa2297_RS01455

39. oligopeptide-transporting ATPase, EC 3.6.3.23
   H2O [cytosol] + ATP [cytosol] + gly-asp-L [extracellular space] => ADP [cytosol] + Phosphate [cytosol] + H+ [cytosol] + gly-asp-L [cytosol]
   Genes: (Spa2297_RS23175 and Spa2297_RS21580 and Spa2297_RS21605) or Spa2297_RS21560 or (Spa2297_RS21600 and Spa2297_RS21575) or Spa2297_RS23160

40. nitrate transport in via proton symport
   H+ [extracellular space] + Nitrate [extracellular space] <=> H+ [cytosol] + Nitrate [cytosol]
   Genes: Spa2297_RS12780

41. MOPS transport via ABC system
   H2O [cytosol] + ATP [cytosol] + MOPS [extracellular space] => ADP [cytosol] + Phosphate [cytosol] + H+ [cytosol] + MOPS [cytosol]
   Genes: Spa2297_RS01460 and Spa2297_RS01450 and Spa2297_RS01455

42. Hypoxanthine ion-coupled transport
   H+ [extracellular space] + HYXN [extracellular space] <=> H+ [cytosol] + HYXN [cytosol]
   Genes: Spa2297_RS26180

43. Dipeptide transport via ABC system (gly-pro-L), EC 3.A.1.5.-
   H2O [cytosol] + ATP [cytosol] + gly-pro-L [extracellular space] => ADP [cytosol] + Phosphate [cytosol] + H+ [cytosol] + gly-pro-L [cytosol]
   Genes: (Spa2297_RS23175 and Spa2297_RS21580 and Spa2297_RS21605) or Spa2297_RS21560 or (Spa2297_RS21600 and Spa2297_RS21575) or Spa2297_RS23160

44. sulfate transport in via proton symport, EC 2.A.53.-.-
   Sulfate [extracellular space] + H+ [extracellular space] <=> Sulfate [cytosol] + H+ [cytosol]
   Genes: Spa2297_RS18745

45. cytochrome-c oxidase (H+/e- = 2), EC 1.9.3.1
   0.5 O2 [cytosol] + 6 H+ [cytosol] + 2 Cytochrome c2+ [cytosol] <=> H2O [cytosol] + 4 H+ [extracellular space] + 2 Cytochrome c3+ [cytosol]
   Genes: ctaE and ctaD and ctaC and ctaD

46. D-ribose transport out via ABC system, EC 3.A.1.2.-
   H2O [cytosol] + ATP [cytosol] + D-Ribose [cytosol] => ADP [cytosol] + Phosphate [cytosol] + H+ [cytosol] + D-Ribose [extracellular space]
   Genes: Spa2297_RS00280 and Spa2297_RS11610 and Spa2297_RS00275 and Spa2297_RS00265 and rbsD

47. Gly-Leu ABC transporters, EC 3.A.1.5.-
   H2O [cytosol] + ATP [cytosol] + Gly-Leu [extracellular space] => ADP [cytosol] + Phosphate [cytosol] + H+ [cytosol] + Gly-Leu [cytosol]
   Genes: (Spa2297_RS23175 and Spa2297_RS21580 and Spa2297_RS21605) or Spa2297_RS21560 or (Spa2297_RS21600 and Spa2297_RS21575) or Spa2297_RS23160

48. Biotin ABC transporter
   H2O [cytosol] + ATP [cytosol] + BIOT [extracellular space] => ADP [cytosol] + Phosphate [cytosol] + H+ [cytosol] + BIOT [cytosol]
   Genes: Spa2297_RS11135

49. O2 transport via diffusion
   O2 [extracellular space] <=> O2 [cytosol]

50. choline transport via proton symport
   H+ [extracellular space] + Choline [extracellular space] <=> H+ [cytosol] + Choline [cytosol]
   Genes: Spa2297_RS28065

51. Dipeptide transport via ABC system (gly-glu)
   H2O [cytosol] + ATP [cytosol] + gly-glu-L [extracellular space] => ADP [cytosol] + Phosphate [cytosol] + H+ [cytosol] + gly-glu-L [cytosol]
   Genes: (Spa2297_RS23175 and Spa2297_RS21580 and Spa2297_RS21605) or Spa2297_RS21560 or (Spa2297_RS21600 and Spa2297_RS21575) or Spa2297_RS23160

52. oligopeptide-transporting ATPase, EC 3.6.3.23, 3.A.1.5.-
   H2O [cytosol] + ATP [cytosol] + Ala-Gln [extracellular space] => ADP [cytosol] + Phosphate [cytosol] + H+ [cytosol] + Ala-Gln [cytosol]
   Genes: (Spa2297_RS23175 and Spa2297_RS21580 and Spa2297_RS21605) or Spa2297_RS21560 or (Spa2297_RS21600 and Spa2297_RS21575) or Spa2297_RS23160

53. Uracil permease, EC 2.A.40.-.-
   H+ [extracellular space] + Uracil [extracellular space] <=> H+ [cytosol] + Uracil [cytosol]
   Genes: (Spa2297_RS26780 and Spa2297_RS30745 and Spa2297_RS23690 and Spa2297_RS23385) or Spa2297_RS05465

54. Dipeptide transport via ABC system (met-ala), EC 3.A.1.5.-
   H2O [cytosol] + ATP [cytosol] + met-L-ala-L [extracellular space] => ADP [cytosol] + Phosphate [cytosol] + H+ [cytosol] + met-L-ala-L [cytosol]
   Genes: (Spa2297_RS23175 and Spa2297_RS21580 and Spa2297_RS21605) or Spa2297_RS21560 or (Spa2297_RS21600 and Spa2297_RS21575) or Spa2297_RS23160

55. Dipeptide transport via ABC system (gly-asn), EC 3.A.1.5.-
   H2O [cytosol] + ATP [cytosol] + gly-asn-L [extracellular space] => ADP [cytosol] + Phosphate [cytosol] + H+ [cytosol] + gly-asn-L [cytosol]
   Genes: (Spa2297_RS23175 and Spa2297_RS21580 and Spa2297_RS21605) or Spa2297_RS21560 or (Spa2297_RS21600 and Spa2297_RS21575) or Spa2297_RS23160

56. oligopeptide-transporting ATPase, EC 3.6.3.23, 3.A.1.5.-
   H2O [cytosol] + ATP [cytosol] + Ala-His [extracellular space] => ADP [cytosol] + Phosphate [cytosol] + H+ [cytosol] + Ala-His [cytosol]
   Genes: (Spa2297_RS23175 and Spa2297_RS21580 and Spa2297_RS21605) or Spa2297_RS21560 or (Spa2297_RS21600 and Spa2297_RS21575) or Spa2297_RS23160

57. CO2 transporter via diffusion
   CO2 [extracellular space] <=> CO2 [cytosol]

58. transport of 4-hydroxybenzyl alcohol [extraorganism-cytosol](passive)
   4-Hydroxy-benzylalcohol [cytosol] => 4-Hydroxy-benzylalcohol [extracellular space]

59. Copper transport via ABC system
   H2O [cytosol] + ATP [cytosol] + Cu2+ [extracellular space] => ADP [cytosol] + Phosphate [cytosol] + Cu2+ [cytosol] + H+ [cytosol]
   Genes: Spa2297_RS11560 and Spa2297_RS03505

60. Copper-transporting ATPase, EC 3.6.3.-, 3.6.3.4, 3.A.3.-.-
   H2O [cytosol] + ATP [cytosol] + Cu2+ [cytosol] => ADP [cytosol] + Phosphate [cytosol] + Cu2+ [extracellular space] + H+ [cytosol]
   Genes: Spa2297_RS11560 and Spa2297_RS03505

61. Mg2+-importing ATPase, EC 3.6.3.2, 7.2.2.m
   H2O [cytosol] + ATP [cytosol] + Mg [extracellular space] => ADP [cytosol] + Phosphate [cytosol] + H+ [cytosol] + Mg [cytosol]

62. magnesium transport in/out via permease (no H+), EC 1.A.35.-.-
   Mg [cytosol] <=> Mg [extracellular space]
   Genes: corA and Spa2297_RS21755 and Spa2297_RS07980

63. EX_pro_L_e
   L-Proline [cytosol] <=> L-Proline [extracellular space]
   Genes: proP and proP and Spa2297_RS17310 and Spa2297_RS06685

64. L-proline transport in via proton symport
   H+ [extracellular space] + L-Proline [extracellular space] <=> H+ [cytosol] + L-Proline [cytosol]
   Genes: proP and proP and Spa2297_RS17310 and Spa2297_RS06685